A KEGG organism pathway
Organism: Umezawaea sp. Da 62-37 (Prokaryotes > Bacteria > Actinomycetota > Umezawaea)
The steps and any description are KEGG's general ones. This genome's genes are matched to them by orthology.

Genes
- RM788_18230: MraY family glycosyltransferase [K02851; EC 2.7.8.33, 2.7.8.35]
- RM788_27195: MBOAT family protein [K19294]

This pathway is Exopolysaccharide biosynthesis - Umezawaea sp. Da 62-37.
KEGG pathway ume00543
Class: Metabolism > Glycan biosynthesis and metabolism
